Methionine Metabolism in Bifidobacterium mongoliense DSM 21395
Subsystem of EMBL GEMs Bifidobacterium mongoliense DSM 21395, a genome-scale metabolic model of Bifidobacterium mongoliense DSM 21395. It holds 16 reactions and 8 genes.
The model file names no subsystems; reactions are grouped by the subsystem or pathway that their identifiers have in BiGG, VMH, KEGG or MetaCyc, so a group may be only a fragment of its pathway.

reaction | equation | compartment | EC | gene rule | PMID
S-adenosylhomocysteine nucleosidase | S-Adenosyl-L-homocysteine + H2O -> Adenine + S-Ribosyl-L-homocysteine | cytosol | 3.2.2.9 | mtnN [WP_033511513_1] | -
S-ribosylhomocysteine cleavage enzyme | S-Ribosyl-L-homocysteine -> 4,5-dihydroxy-2,3-pentanedione + L-Homocysteine | cytosol | 4.4.1.21 | OU17_RS02770 [WP_033511748_1] | -
4,5-dihydroxy-2,3-pentanedione cyclization (spontaneous) | 4,5-dihydroxy-2,3-pentanedione -> H2O + 4-hydroxy-5-methyl-3(2H)-furanone | cytosol | - | none (spontaneous) | -
Methionine synthase | 5-Methyltetrahydrofolate + L-Homocysteine -> H+ + L-Methionine + 5,6,7,8-Tetrahydrofolate | cytosol | 2.1.1.13 | metE [WP_033512157_1] | -
Methionine adenosyltransferase | ATP + H2O + L-Methionine -> S-Adenosyl-L-methionine + Phosphate + Diphosphate | cytosol | 2.5.1.6 | metK [WP_051917682_1] | -
Methionine oxidation (spontaneous) | Hydrogen peroxide + L-Methionine -> H2O + L-Methionine Sulfoxide | cytosol | - | none (spontaneous) | -
L-methionine-S-oxide reductase | L-Methionine Sulfoxide + Reduced thioredoxin -> H2O + L-Methionine + Oxidized thioredoxin | cytosol | 1.8.4.14 | msrB [WP_033511683_1] | -
Methionine oxidation 2 (spontaneous) | Hydrogen peroxide + L-Methionine -> H2O + L-methionine-R-sulfoxide | cytosol | - | none (spontaneous) | -
L-methionine-R-sulfoxide reductase | L-methionine-R-sulfoxide + Reduced thioredoxin -> H2O + L-Methionine + Oxidized thioredoxin | cytosol | 1.8.4.14 | msrB [WP_033511683_1] | -
METS | 5-Methyltetrahydrofolate + L-Homocysteine -> L-Methionine + 5,6,7,8-Tetrahydrofolate | cytosol | 2.1.1.13 | metE [WP_033512157_1] | -
Homoserine O trans acetylase | Acetyl-CoA + L-Homoserine <-> CoA + O Acetyl L homoserine | cytosol | 2.3.1.31 | OU17_RS00645 [WP_033511091_1] or OU17_RS01355 [WP_033511431_1] | -
O acetylhomoserine  thiol  lyase | Hydrogen sulfide + O Acetyl L homoserine -> Acetate + H+ + L-Homocysteine | cytosol | 2.5.1.49 | OU17_RS00645 [WP_033511091_1] | -
Homoserine O-succinyltransferase | L-Homoserine + Succinyl-CoA -> CoA + O-Succinyl-L-homoserine | cytosol | 2.3.1.46 | OU17_RS01355 [WP_033511431_1] | -
O-succinylhomoserine lyase (L-cysteine) | L-Cysteine + O-Succinyl-L-homoserine -> L-Cystathionine + H+ + Succinate | cytosol | 2.5.1.48 | OU17_RS00645 [WP_033511091_1] | -
Cystathionine b-lyase | L-Cystathionine + H2O -> L-Homocysteine + Ammonium + Pyruvate | cytosol | 4.4.1.8 | OU17_RS06270 [WP_033512932_1] | -
O-succinylhomoserine lyase (H2S) | Hydrogen sulfide + O-Succinyl-L-homoserine -> H+ + L-Homocysteine + Succinate | cytosol | 2.5.1.48 | OU17_RS00645 [WP_033511091_1] | -

Genes: mtnN, OU17_RS00645, OU17_RS06270, OU17_RS01355, metK, metE, msrB, OU17_RS02770